MapMan bin: Enzyme classification > EC_2 transferases
Species: Zostera marina
Database: MapMan bin assignment (PLAZA 5.0)
Identifier: 50.2
Parent bin: Enzyme classification
Child terms with annotated genes: Enzyme classification > EC_2 transferases > EC_2.1 transferase transferring one-carbon group (9); Enzyme classification > EC_2 transferases > EC_2.3 acyltransferase (40); Enzyme classification > EC_2 transferases > EC_2.4 glycosyltransferase (57); Enzyme classification > EC_2 transferases > EC_2.5 transferase transferring alkyl or aryl group, other than methyl group (11); Enzyme classification > EC_2 transferases > EC_2.6 transferase transferring nitrogenous group (1); Enzyme classification > EC_2 transferases > EC_2.7 transferase transferring phosphorus-containing group (156); Enzyme classification > EC_2 transferases > EC_2.8 transferase transferring sulfur-containing group (14)

Enzyme classification > EC_2 transferases > EC_2.1 transferase transferring one-carbon group (9):
Zosma04g17730, Zosma06g03960, Zosma02g03140, Zosma03g15930, Zosma05g24350, Zosma02g09590, Zosma05g28760, Zosma03g28690, Zosma05g15520

Enzyme classification > EC_2 transferases > EC_2.3 acyltransferase (40):
Zosma262g00130, Zosma01g36130, Zosma262g00180, Zosma06g26700, Zosma01g06550, Zosma262g00200, Zosma03g03390, Zosma262g00110, Zosma01g36120, Zosma01g39900, Zosma01g06100, Zosma01g17350, Zosma01g36140, Zosma262g00140, Zosma262g00170, Zosma1383g00050, Zosma04g15980, Zosma01g12960, Zosma262g00160, Zosma05g17540, Zosma1383g00060, Zosma262g00050, Zosma1383g00040, Zosma01g36190, Zosma03g30650,
Zosma03g20680, Zosma01g36200, Zosma262g00120, Zosma262g00090, Zosma262g00100, Zosma07g00360, Zosma262g00060, Zosma262g00150, Zosma06g01780, Zosma262g00190, Zosma262g00040, Zosma06g26710, Zosma01g31690, Zosma02g18790, Zosma01g36180

Enzyme classification > EC_2 transferases > EC_2.4 glycosyltransferase (57):
- Zosma01g02750
- Zosma01g05730
- Zosma01g14750
- Zosma01g14780
- Zosma01g19450
- Zosma01g22580
- Zosma01g23080
- Zosma01g28340
- Zosma01g28350
- Zosma01g29580
- Zosma01g30420
- Zosma01g31420
- Zosma01g32230
- Zosma01g35170
- Zosma02g00880
- Zosma02g02680
- Zosma02g02740
- Zosma02g18000
- Zosma03g02470
- Zosma03g03420
- Zosma03g11160
- Zosma03g11170
- Zosma03g12510
- Zosma03g18920
- Zosma03g20660
- Zosma03g25020
- Zosma03g26050
- Zosma03g28790
- Zosma03g30090
- Zosma03g31590
- Zosma03g31990
- Zosma04g00550
- Zosma04g03560
- Zosma04g10940
- Zosma05g03470
- Zosma05g03480
- Zosma05g03680
- Zosma05g03860
- Zosma05g04690
- Zosma05g12100
- Zosma05g14820
- Zosma05g14840
- Zosma05g17110
- Zosma05g18520
- Zosma06g00090
- Zosma06g02400
- Zosma06g09190
- Zosma06g12950
- Zosma06g18740
- Zosma06g20990
- Zosma06g25630
- Zosma06g27230
- Zosma06g29120
- Zosma1073g00010
- Zosma12g00180
- Zosma29g00020
- Zosma65g00020

Enzyme classification > EC_2 transferases > EC_2.5 transferase transferring alkyl or aryl group, other than methyl group (11):
- Zosma01g36560
- Zosma05g06570
- Zosma02g24250
- Zosma01g20040
- Zosma01g23730
- Zosma03g21160
- Zosma04g21170
- Zosma01g23740
- Zosma06g19590
- Zosma07g03180
- Zosma01g06300

Enzyme classification > EC_2 transferases > EC_2.6 transferase transferring nitrogenous group (1):
Zosma07g02390

Enzyme classification > EC_2 transferases > EC_2.7 transferase transferring phosphorus-containing group (156):
Zosma01g19570, Zosma213g00010, Zosma05g11940, Zosma05g12200, Zosma04g03920, Zosma05g09280, Zosma03g11180, Zosma04g12120, Zosma05g24660, Zosma01g04770, Zosma05g12150, Zosma06g28220, Zosma05g26090, Zosma02g00810, Zosma01g18720, Zosma06g15170, Zosma03g27340, Zosma03g26360, Zosma05g04460, Zosma03g11280, Zosma05g11930, Zosma03g08140, Zosma05g21300, Zosma04g21350, Zosma01g26240,
Zosma04g27210, Zosma05g29700, Zosma05g08370, Zosma04g10200, Zosma04g10580, Zosma03g26770, Zosma04g11570, Zosma06g05210, Zosma05g00210, Zosma03g09420, Zosma03g31900, Zosma01g02630, Zosma05g00830, Zosma04g03950, Zosma03g29260, Zosma04g17560, Zosma03g32770, Zosma05g12130, Zosma01g42830, Zosma06g04140, Zosma03g14450, Zosma01g29710, Zosma06g08620, Zosma01g38570, Zosma06g27060,
Zosma05g28200, Zosma277g00040, Zosma06g17900, Zosma04g10650, Zosma01g31040, Zosma22g00070, Zosma1298g00010, Zosma02g23970, Zosma440g00010, Zosma01g42290, Zosma05g04520, Zosma06g15070, Zosma05g03520, Zosma02g00590, Zosma07g02950, Zosma01g30180, Zosma04g18710, Zosma644g00030, Zosma06g10080, Zosma05g30870, Zosma01g31400, Zosma06g21730, Zosma01g01130, Zosma03g32090, Zosma03g17050,
Zosma06g09330, Zosma04g04520, Zosma869g00030, Zosma05g21310, Zosma05g24400, Zosma02g13570, Zosma05g11920, Zosma04g21340, Zosma05g17910, Zosma01g39370, Zosma02g17130, Zosma05g03570, Zosma01g00460, Zosma05g27790, Zosma02g25370, Zosma03g11290, Zosma02g13540, Zosma05g20330, Zosma03g03590, Zosma03g01130, Zosma02g08850, Zosma06g07950, Zosma05g12180, Zosma02g04450, Zosma04g06390,
Zosma03g12200, Zosma03g09700, Zosma05g32830, Zosma04g04000, Zosma07g02790, Zosma02g25340, Zosma04g16420, Zosma06g27030, Zosma06g12330, Zosma06g28390, Zosma01g27860, Zosma03g11790, Zosma03g30070, Zosma03g32710, Zosma02g14880, Zosma06g26520, Zosma02g03550, Zosma01g33630, Zosma05g12190, Zosma05g12160, Zosma04g06820, Zosma03g29380, Zosma171g00110, Zosma02g17210, Zosma05g28180,
Zosma01g30210, Zosma03g00070, Zosma02g13870, Zosma02g13370, Zosma04g25750, Zosma05g21290, Zosma07g01580, Zosma05g03320, Zosma04g09790, Zosma04g06380, Zosma04g13520, Zosma02g13580, Zosma04g04590, Zosma04g11040, Zosma05g05310, Zosma06g28630, Zosma01g25760, Zosma06g07240, Zosma03g09360, Zosma01g27110, Zosma01g07300, Zosma213g00020, Zosma01g00510, Zosma03g27800, Zosma06g29900,
Zosma1298g00020, Zosma02g12080, Zosma05g14290, Zosma435g00030, Zosma06g27040, Zosma401g00020

Enzyme classification > EC_2 transferases > EC_2.8 transferase transferring sulfur-containing group (14):
- Zosma01g17850
- Zosma02g11250
- Zosma02g11260
- Zosma02g11330
- Zosma02g11360
- Zosma02g11380
- Zosma03g11890
- Zosma03g11950
- Zosma03g11960
- Zosma04g21020
- Zosma04g21360
- Zosma04g21370
- Zosma04g21380
- Zosma06g11680
